L-leucine biosynthesis in Glaesserella parasuis SH0165

Class: Amino-acid biosynthesis. Proteins placed by automatic annotation (unreviewed entries).

Sub-pathway: L-leucine from 3-methyl-2-oxobutanoate
Step 1 of 4: 2-isopropylmalate synthase (EC 2.3.3.13). Genes: leuA (HAPS_1927, B8F7W2)
  3-methyl-2-oxobutanoate + acetyl-CoA + H2O = (2S)-2-isopropylmalate + CoA + H(+) [RHEA:21524]
Step 3 of 4: 3-isopropylmalate dehydrogenase (EC 1.1.1.85). Genes: leuB (HAPS_0030, B8F333)
  (2R,3S)-3-isopropylmalate + NAD(+) = 4-methyl-2-oxopentanoate + CO2 + NADH [RHEA:32271]
Step 4 of 4: branched-chain-amino-acid transaminase (EC 2.6.1.42). Genes: ilvE (HAPS_2111, B8F8A5)
  L-leucine + 2-oxoglutarate = 4-methyl-2-oxopentanoate + L-glutamate [RHEA:18321]
  L-isoleucine + 2-oxoglutarate = (S)-3-methyl-2-oxopentanoate + L-glutamate [RHEA:24801]
  L-valine + 2-oxoglutarate = 3-methyl-2-oxobutanoate + L-glutamate [RHEA:24813]
